Organism: Probosciger aterrimus. Proteins placed by automatic annotation (unreviewed entries).

Member: NADP-retinol dehydrogenase (EC 1.1.1.300). Genes: Rdh10 (PROATE_R09351, A0A7K5F8L0)
  all-trans-retinol + NADP(+) = all-trans-retinal + NADPH + H(+) [RHEA:25033]

Pathway: retinol metabolism (cofactor metabolism) in Probosciger aterrimus.
